Gut microbiome atlas model msp_0702: Glycine, serine and threonine metabolism
Organism: unclassified Barnesiellaceae (metagenomic species pangenome msp_0702)
18 reactions.
The model file names no subsystems; reactions are grouped by the subsystem or pathway that their identifiers have in BiGG, VMH, KEGG or MetaCyc, so a group may be only a fragment of its pathway.

1. Succinyl-CoA:glycine C-succinyl-transferase(decarboxylating) (rxn00274), EC 2.3.1.29, 2.3.1.37
   CoA + L-2-Amino-acetoacetate => Acetyl-CoA + Glycine  (cytosol)

2. L-Threonine acetaldehyde-lyase (rxn00541), EC 4.1.2.5
   Glycine + Acetaldehyde => L-Threonine  (cytosol)

3. 5,10-Methylenetetrahydrofolate:glycine hydroxymethyltransferase (rxn00692), EC 2.1.2.1
   H2O + Glycine + 5-10-Methylenetetrahydrofolate <=> L-Serine + Tetrahydrofolate  (cytosol)

4. L-serine ammonia-lyase (rxn00165), EC 4.2.1.13, 4.3.1.15, 4.3.1.17, 4.3.1.19
   L-Serine => NH3 + Pyruvate  (cytosol)

5. L-Serine hydro-lyase (adding indoleglycerol-phosphate) (rxn01964), EC 4.2.1.20
   L-Serine + Indoleglycerol phosphate => H2O + L-Tryptophan + Glyceraldehyde3-phosphate  (cytosol)

6. CDPdiacylglycerol:L-serine 3-O-phosphatidyltransferase (rxn06044), EC 2.7.8.8
   L-Serine + CDP-diacylglycerol => CMP + H+ + ps_BS  (cytosol)

7. S-aminomethyldihydrolipoylprotein:(6S)-tetrahydrofolate (rxn06600), EC 2.1.2.10
   Tetrahydrofolate + S-Aminomethyldihydrolipoylprotein <=> NH3 + 5-10-Methylenetetrahydrofolate + Dihydrolipolprotein  (cytosol)

8. dihydrolipoylprotein:NAD+ oxidoreductase (rxn06493), EC 1.8.1.4
   NAD + Dihydrolipolprotein <=> NADH + H+ + Lipoylprotein  (cytosol)

9. glycine:lipoylprotein oxidoreductase (decarboxylating and (rxn06377), EC 1.4.4.2
   Glycine + H+ + Lipoylprotein => CO2 + S-Aminomethyldihydrolipoylprotein  (cytosol)

10. ATP:L-aspartate 4-phosphotransferase (rxn00337), EC 2.7.2.4
   ATP + L-Aspartate + H+ <=> ADP + 4-Phospho-L-aspartate  (cytosol)

11. L-Aspartate-4-semialdehyde:NADP+ oxidoreductase (phosphorylating) (rxn01643), EC 1.2.1.11
   NADP + Phosphate + L-Aspartate4-semialdehyde <=> NADPH + 4-Phospho-L-aspartate  (cytosol)

12. L-O-Phosphoserine phosphohydrolase (rxn00420), EC 3.1.3.3
   H2O + phosphoserine => Phosphate + L-Serine + H+  (cytosol)

13. L-Threonine:NAD+ oxidoreductase (rxn01068), EC 1.1.1.103
   NADH + H+ + L-2-Amino-acetoacetate => NAD + L-Threonine  (cytosol)

14. L-Homoserine:NADP+ oxidoreductase (rxn01302), EC 1.1.1.3
   NADPH + H+ + L-Aspartate4-semialdehyde => NADP + L-Homoserine  (cytosol)

15. 3-Phosphoserine:2-oxoglutarate aminotransferase (rxn02914), EC 2.6.1.52
   2-Oxoglutarate + phosphoserine <=> L-Glutamate + 3-Phosphonooxypyruvate  (cytosol)

16. 3-Phospho-D-glycerate:NAD+ 2-oxidoreductase (rxn01101), EC 1.1.1.95
   NADH + H+ + 3-Phosphonooxypyruvate => NAD + 3-Phosphoglycerate  (cytosol)

17. L-Allothreonine acetaldehyde-lyase (rxn04142), EC 4.1.2.5
   L-Allothreonine => Glycine + Acetaldehyde  (cytosol)

18. L-2,4-diaminobutanoate carboxy-lyase (rxn07465), EC 4.1.1.86
   H+ + L-2,4-Diaminobutyrate => CO2 + 1,3-Propanediamine  (cytosol)